Organism: Oryza alta
Source: MapMan bin assignment (PLAZA 5.0)

Genes assigned to this bin (2):
- GWHGAZTO051419
- GWHGAZTO097848

MapMan bin: Cytoskeleton organisation > microtubular network > microtubule Tubulin heterodimer formation > Augmin gamma-Tubulin Ring Complex recruiting complex > component AUG8
Identifier: 20.1.2.2.8
Parent bin: Cytoskeleton organisation > microtubular network > microtubule Tubulin heterodimer formation > Augmin gamma-Tubulin Ring Complex recruiting complex
